Achn132541 targets
Actinidia chinensis, PlantRegMap

Method: promoter scan with the factor's binding motif, no further support

Genes with the motif in their promoter (668):
Achn186101, Achn261191, Achn251881, Achn186371, Achn162831, Achn216641, Achn122551, Achn069861, Achn349831, Achn158611, Achn376321, Achn302011, Achn278681, Achn368371, Achn085561, Achn355511, Achn158011, Achn138731, Achn010311, Achn043461, Achn379001, Achn304821, Achn141931, Achn023861, Achn378991,
Achn016501, Achn163481, Achn185951, Achn003971, Achn307011, Achn330571, Achn336081, Achn161251, Achn172861, Achn137261, Achn338311, Achn075611, Achn214881, Achn223721, Achn275041, Achn376771, Achn237301, Achn221881, Achn368681, Achn328571, Achn131301, Achn288111, Achn126261, Achn381741, Achn186541,
Achn133961, Achn234451, Achn051721, Achn008421, Achn130101, Achn356941, Achn297101, Achn141741, Achn170201, Achn056551, Achn135971, Achn184801, Achn138281, Achn204941, Achn365621, Achn299991, Achn178781, Achn180531, Achn361411, Achn011781, Achn291231, Achn066771, Achn132301, Achn357571, Achn297491,
Achn002721, Achn287041, Achn179671, Achn251961, Achn057901, Achn359931, Achn007491, Achn207311, Achn058151, Achn048711, Achn270211, Achn256001, Achn000201, Achn024941, Achn057111, Achn334731, Achn370221, Achn241431, Achn021121, Achn318931, Achn024681, Achn116681, Achn207471, Achn047741, Achn189911,
Achn214061, Achn350531, Achn043781, Achn330781, Achn103131, Achn298451, Achn049981, Achn045861, Achn355661, Achn036291, Achn260221, Achn061051, Achn242791, Achn321391, Achn046521, Achn275751, Achn288471, Achn361831, Achn339671, Achn024741, Achn032101, Achn172591, Achn231971, Achn050561, Achn144511,
Achn340821, Achn144671, Achn031091, Achn016891, Achn197541, Achn338981, Achn357331, Achn361531, Achn169411, Achn014121, Achn116171, Achn209191, Achn189231, Achn223771, Achn121841, Achn322991, Achn219151, Achn018541, Achn171341, Achn019211, Achn023281, Achn203561, Achn325431, Achn057561, Achn105101,
Achn247981, Achn284561, Achn013301, Achn391121, Achn281991, Achn288331, Achn070691, Achn342601, Achn302341, Achn271941, Achn358141, Achn224231, Achn238501, Achn261071, Achn211181, Achn015601, Achn103601, Achn121131, Achn261061, Achn198661, Achn283571, Achn259501, Achn249591, Achn139051, Achn203301,
Achn362301, Achn069711, Achn337101, Achn305721, Achn247091, Achn145501, Achn229191, Achn145991, Achn150281, Achn090801, Achn091591, Achn260481, Achn055471, Achn362631, Achn242421, Achn250111, Achn050341, Achn332631, Achn040211, Achn273991, Achn368751, Achn023801, Achn068471, Achn238581, Achn042331,
Achn327191, Achn208311, Achn362041, Achn331921, Achn154201, Achn199681, Achn286661, Achn198791, Achn036961, Achn279241, Achn337581, Achn362011, Achn307891, Achn098841, Achn332271, Achn094191, Achn356431, Achn197621, Achn002411, Achn370711, Achn077991, Achn237251, Achn061241, Achn023331, Achn326791,
Achn368211, Achn332761, Achn218911, Achn293321, Achn249731, Achn051141, Achn117421, Achn070421, Achn241821, Achn257841, Achn149171, Achn077301, Achn203411, Achn331951, Achn377581, Achn327441, Achn219671, Achn084791, Achn118941, Achn187801, Achn175991, Achn183131, Achn003611, Achn362481, Achn255011,
Achn130661, Achn250591, Achn241751, Achn350731, Achn307061, Achn193991, Achn371421, Achn334771, Achn204171, Achn015721, Achn132241, Achn319451, Achn069761, Achn347091, Achn073261, Achn188671, Achn076251, Achn110611, Achn156311, Achn083521, Achn280201, Achn081161, Achn147411, Achn271951, Achn324071,
Achn306651, Achn286821, Achn305161, Achn189711, Achn001651, Achn228891, Achn089701, Achn361141, Achn351251, Achn332121, Achn076421, Achn225311, Achn075311, Achn149041, Achn242491, Achn089091, Achn241211, Achn277451, Achn064661, Achn255571, Achn377141, Achn115131, Achn144691, Achn005321, Achn272841,
Achn159161, Achn243541, Achn261091, Achn029941, Achn081731, Achn341951, Achn221501, Achn069841, Achn286741, Achn232441, Achn077571, Achn044961, Achn001921, Achn344001, Achn294931, Achn066541, Achn018311, Achn062981, Achn059081, Achn204331, Achn084491, Achn220811, Achn326151, Achn178851, Achn276551,
Achn178411, Achn070451, Achn078181, Achn109371, Achn317651, Achn317701, Achn345661, Achn128771, Achn310311, Achn353961, Achn123981, Achn248271, Achn328991, Achn200071, Achn106561, Achn125751, Achn089051, Achn253661, Achn049351, Achn101661, Achn360381, Achn298721, Achn357911, Achn120651, Achn346991,
Achn144851, Achn265791, Achn219951, Achn173981, Achn096581, Achn131641, Achn080101, Achn361301, Achn100691, Achn178281, Achn376731, Achn302451, Achn095971, Achn290191, Achn186941, Achn111401, Achn222321, Achn242931, Achn377661, Achn321861, Achn215541, Achn184301, Achn239741, Achn049321, Achn335631,
Achn004051, Achn030951, Achn128071, Achn269041, Achn314771, Achn058821, Achn183621, Achn232791, Achn318251, Achn140141, Achn193081, Achn185501, Achn128211, Achn157241, Achn102761, Achn129011, Achn192301, Achn139531, Achn337441, Achn342061, Achn080471, Achn095801, Achn337521, Achn375621, Achn314121,
Achn111381, Achn007691, Achn340691, Achn374131, Achn323561, Achn208861, Achn385591, Achn288761, Achn024161, Achn189821, Achn308141, Achn045091, Achn133281, Achn123801, Achn155571, Achn192341, Achn286491, Achn147101, Achn109501, Achn068941, Achn144501, Achn056531, Achn291111, Achn109261, Achn279371,
Achn236671, Achn023821, Achn292321, Achn083571, Achn191031, Achn208511, Achn256591, Achn389591, Achn314571, Achn108021, Achn277391, Achn020701, Achn340891, Achn378941, Achn344511, Achn017241, Achn388621, Achn377151, Achn034981, Achn344781, Achn193381, Achn226521, Achn017821, Achn153971, Achn227131,
Achn346761, Achn139191, Achn178831, Achn349281, Achn044211, Achn214201, Achn141091, Achn349261, Achn384381, Achn179101, Achn003321, Achn113351, Achn095941, Achn073331, Achn282031, Achn338061, Achn053661, Achn366561, Achn256461, Achn055691, Achn107921, Achn248511, Achn141541, Achn319531, Achn218081,
Achn175981, Achn238671, Achn033241, Achn075361, Achn130381, Achn090101, Achn149931, Achn159371, Achn022861, Achn042261, Achn175721, Achn278131, Achn015551, Achn302151, Achn267281, Achn099431, Achn102351, Achn329671, Achn301231, Achn245271, Achn238071, Achn207031, Achn299151, Achn338711, Achn108341,
Achn078731, Achn333981, Achn044101, Achn223911, Achn174431, Achn096811, Achn226041, Achn084241, Achn044481, Achn216441, Achn313861, Achn153871, Achn128531, Achn126451, Achn281381, Achn150261, Achn319151, Achn358521, Achn164221, Achn054841, Achn249231, Achn057701, Achn007171, Achn340581, Achn005911,
Achn154361, Achn257741, Achn226751, Achn124311, Achn112301, Achn140971, Achn009711, Achn145471, Achn054021, Achn299501, Achn342541, Achn244531, Achn271401, Achn034571, Achn330721, Achn347751, Achn354381, Achn080821, Achn382071, Achn310981, Achn095251, Achn210541, Achn241401, Achn149281, Achn315671,
Achn046481, Achn350091, Achn175371, Achn276761, Achn219071, Achn246091, Achn123901, Achn233811, Achn206101, Achn154401, Achn101631, Achn104811, Achn144831, Achn365821, Achn259231, Achn120191, Achn294331, Achn156241, Achn319481, Achn131101, Achn305341, Achn376421, Achn353711, Achn391131, Achn232871,
Achn304391, Achn300311, Achn239911, Achn212101, Achn170971, Achn319601, Achn158851, Achn264981, Achn086291, Achn175381, Achn186781, Achn387131, Achn289831, Achn294561, Achn212271, Achn358131, Achn002641, Achn067631, Achn115241, Achn221931, Achn084041, Achn104601, Achn231281, Achn374911, Achn141101,
Achn111521, Achn164671, Achn318111, Achn038421, Achn246551, Achn036731, Achn307311, Achn321881, Achn097801, Achn237571, Achn026841, Achn075301, Achn386101, Achn358571, Achn348731, Achn218761, Achn128101, Achn275501, Achn157631, Achn325311, Achn126751, Achn240361, Achn220041, Achn196451, Achn297081,
Achn274211, Achn330471, Achn239961, Achn063821, Achn134241, Achn131931, Achn055721, Achn283281, Achn296751, Achn110341, Achn154631, Achn282191, Achn105321, Achn378171, Achn199251, Achn046911, Achn356401, Achn104311, Achn273011, Achn383751, Achn236491, Achn045061, Achn075581, Achn186081, Achn346821,
Achn031251, Achn313581, Achn038541, Achn251951, Achn075101, Achn034991, Achn020291, Achn016321, Achn361701, Achn169031, Achn303601, Achn251071, Achn117551, Achn201001, Achn117511, Achn351021, Achn355391, Achn323731
